A KEGG organism pathway
Organism: Corynebacterium glyciniphilum (Prokaryotes > Bacteria > Actinomycetota > Corynebacterium)
Projected from a reference pathway through KEGG orthologs, so not all of it need apply to this organism.

Genes:
  secY (CGLY_03865): Protein translocase subunit SecY [K03076]
  secE (CGLY_03385): Preprotein translocase subunit [K03073]
  secG (CGLY_08465): Preprotein translocase subunit SecG [K03075]
  secD (CGLY_08170): Protein translocase subunit SecD [K03072]
  secF (CGLY_08175): Protein translocase subunit SecF [K03074]
  secN (CGLY_08165): Preprotein translocase SecN subunit [K03210]
  CGLY_15380: putative membrane protein [K03217]
  yidC (CGLY_16095): Membrane protein insertase YidC [K03217]
  secA1 (CGLY_04595): Preprotein translocase, SecA subunit [K03070; EC 7.4.2.8]
  secA2 (CGLY_09090): Protein translocase subunit SecA 2 [K03070; EC 7.4.2.8]
  ffh (CGLY_07255): Signal recognition particle protein [K03106; EC 3.6.5.4]
  ftsY (CGLY_07245): Signal recognition particle receptor FtsY [K03110]
  CGLY_08755: Hypothetical protein [K03116]
  CGLY_08760: Putative twin arginine-targeting protein translocase, TatA/E family [K03116]
  CGLY_13460: Putative membrane protein [K03116]
  CGLY_06555: Putative sec-independent translocase [K03117]
  CGLY_13450: Hypothetical protein [K03117]
  tatC1 (CGLY_08765): Sec-independent protein translocase protein TatC [K03118]
  tatC2 (CGLY_13455): Sec-independent protein translocase protein TatC [K03118]
  lepB1 (CGLY_01095): Putative signal peptidase I [K03100; EC 3.4.21.89]
  lepB2 (CGLY_07315): Putative signal peptidase I [K03100; EC 3.4.21.89]
  lspA (CGLY_09635): Signal peptidase II [K03101; EC 3.4.23.36]

Name of this pathway: Protein export - Corynebacterium glyciniphilum
KEGG pathway cgy03060
Class: Genetic Information Processing > Folding, sorting and degradation

The protein export is the active transport of proteins from the cytoplasm to the exterior of the cell, or to the periplasmic compartment in Gram-negative bacteria. The sec dependent pathway is the general protein export system that transports newly synthesized proteins into or across the cell membrane. The translocation channel is formed from a conserved trimeric membrane protein complex, called the Sec61/SecY complex. The twin-arginine translocation (Tat) pathway is another protein transport system that transports folded proteins in bacteria, archaea, and chloroplasts. Many Tat systems comprise three functionally different membrane proteins, TatA, TatB, and TatC, but TatA and TatE seem to have overlapping functions, with TatA having by far the more important role.
